# Lipid metabolism > glycerolipid metabolism > phosphatidylcholine biosynthesis

Organism: Glycine max
Source: MapMan bin assignment (MapMan store resource 533)

Lipid metabolism > glycerolipid metabolism > phosphatidylcholine biosynthesis > phospho-base N-methyltransferase (3):
LOC100818466 glyma.08g048600 LOC100820554

Lipid metabolism > glycerolipid metabolism > phosphatidylcholine biosynthesis > phosphotidyl-base N-methyltransferase (2):
LOC100527804, PLMT

Lipid metabolism > glycerolipid metabolism > phosphatidylcholine biosynthesis > CTP:phosphorylcholine cytidylyltransferase (5):
LOC100786249 LOC100790615 LOC100791886 LOC100803699 LOC100807840

Lipid metabolism > glycerolipid metabolism > phosphatidylcholine biosynthesis > aminoalcohol phosphotransferase (2):
- AAPT1 (aminoalcoholphosphotransferase)
- LOC100782910 (choline/ethanolaminephosphotransferase 1)

Lipid metabolism > glycerolipid metabolism > phosphatidylcholine biosynthesis > choline homeostasis (17):
- LOC547867 (probable choline kinase 2)
- LOC100804928 (probable choline kinase 2)
- LOC100785897 (inorganic pyrophosphatase 2)
- ACP1 (acid phosphatase ACP1)
- LOC100785357 (inorganic pyrophosphatase 2)
- glyma.13g351700
- LOC100789743 (inorganic pyrophosphatase 2-like)
- LOC547972 (GmCK1p)
- LOC100782134 (inorganic pyrophosphatase 2)
- LOC100815763 (probable choline kinase 2)
- LOC100803712 (inorganic pyrophosphatase 2)
- LOC100306472 (thiamine phosphate phosphatase-like protein)
- LOC547866 (choline kinase)
- LOC100306469 (inorganic pyrophosphatase 1-like protein)
- LOC100799515 (ethanolamine kinase 2-like)
- LOC100801052 (inorganic pyrophosphatase 2)
- LOC100785878 (inorganic pyrophosphatase 2-like)

Lipid metabolism > glycerolipid metabolism > phosphatidylcholine biosynthesis > acyl-CoA:lysophosphatidylcholine acyltransferase (2):
- LOC100778962 (lysophospholipid acyltransferase 1)
- LOC100790429 (lysophospholipid acyltransferase 1)

Lipid metabolism > glycerolipid metabolism > phosphatidylcholine biosynthesis > phosphatidylcholine:diacylglycerol cholinephosphotransferase (PDCT) (2):
LOC100775686 LOC100790665

Identifier: 5.2.5
Parent bin: Lipid metabolism > glycerolipid metabolism
Child terms with annotated genes: Lipid metabolism > glycerolipid metabolism > phosphatidylcholine biosynthesis > phospho-base N-methyltransferase (3); Lipid metabolism > glycerolipid metabolism > phosphatidylcholine biosynthesis > phosphotidyl-base N-methyltransferase (2); Lipid metabolism > glycerolipid metabolism > phosphatidylcholine biosynthesis > CTP:phosphorylcholine cytidylyltransferase (5); Lipid metabolism > glycerolipid metabolism > phosphatidylcholine biosynthesis > aminoalcohol phosphotransferase (2); Lipid metabolism > glycerolipid metabolism > phosphatidylcholine biosynthesis > choline homeostasis (17); Lipid metabolism > glycerolipid metabolism > phosphatidylcholine biosynthesis > acyl-CoA:lysophosphatidylcholine acyltransferase (2); Lipid metabolism > glycerolipid metabolism > phosphatidylcholine biosynthesis > phosphatidylcholine:diacylglycerol cholinephosphotransferase (PDCT) (2)
